Organism: Populus trichocarpa
Source: MapMan bin assignment (PLAZA 5.0)

Phosphoglycerate dehydrogenase (6):
LOC18104837, LOC7472681, LOC7490061, LOC7490861, LOC7491573, LOC7492063

Phosphoserine aminotransferase (1):
LOC7492121

Phosphoserine phosphatase (1):
LOC7484731

MapMan bin: Amino acid metabolism > biosynthesis > serine family > non-photorespiratory serine
Identifier: 4.1.4.1
Parent bin: Amino acid metabolism > biosynthesis > serine family
Child terms with annotated genes: Amino acid metabolism > biosynthesis > serine family > non-photorespiratory serine > phosphoglycerate dehydrogenase (6); Amino acid metabolism > biosynthesis > serine family > non-photorespiratory serine > phosphoserine aminotransferase (1); Amino acid metabolism > biosynthesis > serine family > non-photorespiratory serine > phosphoserine phosphatase (1)
